Organism: Trifolium pratense
Source: MapMan bin assignment (PLAZA 5.0)

Genes assigned to this bin (2):
- TPR.G32270
- TPR.G22303

MapMan bin: Protein biosynthesis > translation initiation > Pre-Initiation Complex (PIC) module > eIF3 mRNA-to-PIC binding complex > component eIF3c
Identifier: 17.4.1.3.3
Parent bin: Protein biosynthesis > translation initiation > Pre-Initiation Complex (PIC) module > eIF3 mRNA-to-PIC binding complex
